Pyridoxal 5'-phosphate biosynthesis in Desulfitobacterium chlororespirans DSM 11544

Class: Cofactor biosynthesis. Proteins placed by automatic annotation (unreviewed entries).

Member: pyridoxal 5'-phosphate synthase (glutamine hydrolyzing) (EC 4.3.3.6). Genes: pdxS (SAMN02745215_01305, A0A1M7SYF3)
  aldehydo-D-ribose 5-phosphate + D-glyceraldehyde 3-phosphate + L-glutamine = pyridoxal 5'-phosphate + L-glutamate + phosphate + 3 H2O + H(+) [RHEA:31507]
Member: pyridoxal 5'-phosphate synthase (glutamine hydrolyzing) (EC 4.3.3.6); glutaminase (EC 3.5.1.2). Genes: pdxT (SAMN02745215_01306, A0A1M7SY76)
  aldehydo-D-ribose 5-phosphate + D-glyceraldehyde 3-phosphate + L-glutamine = pyridoxal 5'-phosphate + L-glutamate + phosphate + 3 H2O + H(+) [RHEA:31507]
  L-glutamine + H2O = L-glutamate + NH4(+) [RHEA:15889]
